# Cyanoamino acid metabolism - Exiguobacterium antarcticum
KEGG pathway ean00460
Organism: Exiguobacterium antarcticum (Prokaryotes > Bacteria > Bacilli > Exiguobacterium)
Projected from a reference pathway through KEGG orthologs, so not all of it need apply to this organism.
Class: Metabolism > Metabolism of other amino acids

Reactions:
- L-Aspartate => L-Asparagine. ATP + L-Aspartate + Ammonia <=> AMP + Diphosphate + L-Asparagine (R00483, EC 6.3.1.1). Catalysed by aspartate--ammonia ligase: asnA (Eab7_0556).
- L-Asparagine => L-Aspartate. L-Asparagine + H2O <=> L-Aspartate + Ammonia (R00485, EC 3.5.1.1). Catalysed by L-asparaginase: ansA (Eab7_1661).
- Dhurrin => (S)-4-Hydroxymandelonitrile. Dhurrin + H2O <=> (S)-4-Hydroxymandelonitrile + beta-D-Glucose (R10035, EC 3.2.1.21). Catalysed by beta-glucosidase: Eab7_2821; beta-glucosidase: bglA (Eab7_0297).
- Glycine <=> L-Serine. 5,10-Methylenetetrahydrofolate + Glycine + H2O <=> Tetrahydrofolate + L-Serine (R00945, EC 2.1.2.1). Catalysed by glycine hydroxymethyltransferase: glyA (Eab7_2501).
- Prunasin => Mandelonitrile. Prunasin + H2O <=> Mandelonitrile + D-Glucose (R02558, EC 3.2.1.21). Catalysed by beta-glucosidase: Eab7_2821; beta-glucosidase: bglA.
- Amygdalin => Prunasin. Prunasin + D-Glucose <=> Amygdalin + H2O (R02985, EC 3.2.1.21). Catalysed by beta-glucosidase: Eab7_2821; beta-glucosidase: bglA.
- Lotaustralin => (2R)-2-Hydroxy-2-methylbutanenitrile. Lotaustralin + H2O <=> (2R)-2-Hydroxy-2-methylbutanenitrile + beta-D-Glucose (R10039, EC 3.2.1.21). Catalysed by beta-glucosidase: Eab7_2821; beta-glucosidase: bglA.
- Linamarin => Acetone cyanohydrin. Linamarin + H2O <=> Acetone cyanohydrin + beta-D-Glucose (R10040, EC 3.2.1.21). Catalysed by beta-glucosidase: Eab7_2821; beta-glucosidase: bglA.
